A KEGG organism pathway
Organism: Mucilaginibacter ginsenosidivorax (Prokaryotes > Bacteria > Bacteroidota > Mucilaginibacter)
Projected from a reference pathway through KEGG orthologs, so not all of it need apply to this organism.

Reactions:
  3-Oxo-OPC8-CoA => OPC6-CoA. OPC6-CoA + Acetyl-CoA <=> CoA + 3-Oxo-OPC8-CoA (R07891, EC 2.3.1.16). Catalysed by acetyl-CoA acyltransferase: FSB76_27565.
  3-Oxo-OPC6-CoA => OPC4-CoA. OPC4-CoA + Acetyl-CoA <=> CoA + 3-Oxo-OPC6-CoA (R07895, EC 2.3.1.16). Catalysed by acetyl-CoA acyltransferase: FSB76_27565.
  3-Oxo-OPC4-CoA => (+)-7-Isojasmonic acid CoA. (+)-7-Isojasmonic acid CoA + Acetyl-CoA <=> CoA + 3-Oxo-OPC4-CoA (R07899, EC 2.3.1.16). Catalysed by acetyl-CoA acyltransferase: FSB76_27565.

Name of this pathway: alpha-Linolenic acid metabolism - Mucilaginibacter ginsenosidivorax
KEGG pathway mgk00592
Class: Metabolism > Lipid metabolism
